Organism: Nicotiana tabacum
Source: PlantRegMap

Genes with the motif in their promoter (1143):
LOC107819811, LOC107808382, LOC107768141, LOC107780589, LOC107821094, LOC107766306, LOC107782067, LOC107791563, LOC107764791, LOC107798032, LOC107795236, LOC107824973, LOC107776941, LOC107798888, LOC107805545, LOC107780342, LOC107791629, LOC107765898, LOC107775765, LOC107817894, LOC107830926, LOC107829043, LOC107787062, LOC107777890, LOC107797928,
LOC107810489, LOC107790728, LOC107776474, LOC107831658, LOC107798897, LOC107799578, LOC107810242, LOC107814530, LOC107798077, LOC107807248, LOC107786733, LOC107765284, LOC107800585, LOC107783514, LOC107799208, LOC107782118, LOC107797097, LOC107816521, LOC107802520, LOC107808449, LOC107786576, LOC107763029, LOC107776853, LOC107816559, LOC107815040,
LOC107786957, LOC107798414, LOC107767747, LOC107759126, LOC107782238, LOC107785209, LOC107776985, LOC107783922, LOC107796714, LOC107831706, LOC107806118, LOC107762554, LOC107810114, LOC107791066, LOC107769564, LOC107823140, LOC107782590, LOC107769712, LOC107818357, LOC107762103, LOC107789776, LOC107825474, LOC107762648, LOC107821698, LOC107823960,
LOC107760071, LOC107780802, LOC107773179, LOC107772629, LOC107794235, LOC107822828, LOC107792507, LOC107773448, LOC107791286, LOC107768404, LOC107772047, LOC107803141, LOC107773644, LOC107765959, LOC107793388, LOC107826798, LOC107814586, LOC107788415, LOC107775617, LOC107822206, LOC107784254, LOC107781289, LOC107809573, LOC107774390, LOC107800338,
LOC107800475, LOC107786684, LOC107798334, LOC107767540, LOC107831154, LOC107797539, LOC107778875, LOC107815585, LOC107791600, LOC107785490, LOC107764046, LOC107790875, LOC107817933, LOC107783210, LOC107796561, LOC107760226, LOC107776648, LOC107800821, LOC107779105, LOC107774578, LOC107826628, LOC107813264, LOC107775934, LOC107805811, LOC107801253,
LOC107800666, LOC107791337, LOC107791911, LOC107830853, LOC107814463, LOC107766637, LOC107798764, LOC107814605, LOC107799904, LOC107823923, LOC107781945, LOC107824526, LOC107805873, LOC107763223, LOC107762696, LOC107781412, LOC107784083, LOC107826203, LOC107761850, LOC107807261, LOC107771127, LOC107775600, LOC107773636, LOC107799749, LOC107760339,
LOC107807591, LOC107780728, LOC107781523, LOC107793224, LOC107819754, LOC107765440, LOC107822919, LOC107785040, LOC107821519, LOC107778459, LOC107791869, LOC107831338, LOC107778091, LOC107800472, LOC107779705, LOC107783293, TRNAE-CUC, LOC107832355, LOC107771155, LOC107825125, LOC107767131, LOC107779082, LOC107807114, LOC107805671, LOC107806660,
LOC107808574, LOC107795097, LOC107788872, LOC107802495, LOC107790004, LOC107801311, LOC107826244, LOC107787822, LOC107795587, LOC107808536, LOC107790787, LOC107827964, LOC107800334, LOC107791177, LOC107793869, LOC107806769, LOC107810077, LOC107805002, LOC107831848, LOC107806785, LOC107831496, LOC107824747, LOC107825970, LOC107778461, LOC107810578,
LOC107794280, LOC107805175, LOC107819259, LOC107774550, LOC107770365, LOC107823381, LOC107804885, LOC107773795, LOC107795039, LOC107792180, LOC107789320, LOC107768541, LOC107802111, LOC107832261, LOC107764545, LOC107775129, LOC107781143, LOC107796421, LOC107825453, LOC107827874, LOC107778967, LOC107810603, LOC107791741, LOC107762045, LOC107771777,
LOC107793462, LOC107762846, LOC107827556, LOC107759962, LOC107798594, LOC107805058, LOC107773142, LOC107802025, LOC107794384, LOC107813093, LOC107764039, LOC107822370, LOC107786904, LOC107812362, LOC107784069, LOC107761865, LOC107797130, LOC107774773, LOC107821279, LOC107821835, LOC107764002, LOC107826950, LOC107806028, LOC107806964, LOC107785769,
LOC107769697, LOC107811343, LOC107806898, LOC107780781, LOC107789956, LOC107789417, LOC107831750, LOC107814415, LOC107812112, LOC107809864, LOC107797522, LOC107784878, LOC107771153, LOC107777124, LOC107822569, LOC107776568, LOC107778823, LOC107766482, LOC107780033, LOC107824497, LOC107791458, LOC107797563, LOC107763305, LOC107789949, LOC107788291,
LOC107812121, LOC107786751, LOC107801421, LOC107818762, LOC107782246, LOC107803477, LOC107819155, LOC107765934, LOC107784727, LOC107787444, LOC107771150, LOC107791200, LOC107793891, LOC107787397, LOC107813227, LOC107799314, LOC107798489, LOC107779178, LOC107817030, LOC107806097, LOC107766364, LOC107816006, LOC107775105, LOC107786762, LOC107787891,
LOC107785635, LOC107792013, LOC107790235, LOC107818426, LOC107771257, LOC107779963, LOC107788760, LOC107777483, LOC107769836, LOC107790565, LOC107784043, LOC107813609, LOC107777009, LOC107790636, LOC107812591, LOC107767658, LOC107812841, LOC107761966, LOC107766751, LOC107813512, LOC107832288, LOC107774819, LOC107760937, LOC107779926, LOC107774809,
LOC107820207, LOC107820128, LOC107785570, LOC107821748, LOC107806834, LOC107792909, LOC107831572, LOC107813661, LOC107775537, LOC107779895, LOC107828454, LOC107798079, LOC107775919, LOC107799469, LOC107780960, LOC107763607, LOC107772672, LOC107789064, LOC107799328, LOC107798770, LOC107761141, LOC107774216, LOC107824516, LOC107789758, LOC107830139,
LOC107786967, LOC107803380, LOC107774164, LOC107778905, LOC107798552, LOC107761487, LOC107777126, LOC107785112, LOC107817753, LOC107788042, LOC107759017, LOC107768247, LOC107771322, LOC107790356, LOC107765040, LOC107812129, LOC107766255, LOC107801076, LOC107821472, LOC107821969, LOC107813071, LOC107793992, LOC107761991, LOC107772320, LOC107799566,
LOC107811384, LOC107809866, LOC107802290, LOC107822406, LOC107816600, LOC107790231, LOC107767693, LOC107775834, LOC107765897, LOC107775553, LOC107773160, LOC107819011, LOC107762572, LOC107793855, LOC107776643, LOC107788123, LOC107815664, LOC107776403, LOC107772129, LOC107788668, LOC107761086, LOC107809403, LOC107800766, LOC107759528, LOC107805243,
LOC107809385, LOC107807346, LOC107824720, LOC107799076, LOC107790640, LOC107774368, LOC107813161, LOC107799364, LOC107821672, LOC107762922, LOC107831841, LOC107802769, LOC107792629, LOC107828231, LOC107783923, LOC107759605, LOC107767637, LOC107788144, LOC107789522, LOC107786542, LOC107825131, LOC107802551, LOC107777867, LOC107796269, LOC107793522,
LOC107827876, LOC107793538, TRNAY-GUA, LOC107792166, LOC107798430, LOC107768150, LOC107783286, LOC107798199, LOC107759415, LOC107819119, LOC107827577, LOC107824779, LOC107767373, LOC107825479, LOC107832430, LOC107789341, LOC107775000, LOC107798448, LOC107796195, LOC107779833, LOC107795458, LOC107812619, LOC107802903, LOC107786524, LOC107781850,
LOC107765806, LOC107827454, LOC107802719, LOC107824863, LOC107790457, LOC107775383, LOC107774791, LOC107796774, LOC107780686, LOC107794414, LOC107823669, LOC107816834, LOC107792771, LOC107819828, LOC107765967, LOC107800723, LOC107760335, LOC107804962, LOC107799035, LOC107766786, LOC107777954, LOC107773721, LOC107810766, LOC107768637, LOC107823608,
LOC107762576, LOC107775153, LOC107818230, LOC107814959, LOC107779435, LOC107764324, LOC107826627, LOC107828586, LOC107800965, LOC107819469, LOC107795442, LOC107771834, LOC107759696, LOC107775763, LOC107785405, LOC107763860, LOC107796339, LOC107804872, LOC107787106, LOC107764275, LOC107810355, LOC107774675, LOC107764439, LOC107807858, LOC107768095,
LOC107797153, LOC107821600, LOC107805133, LOC107782871, LOC107816699, LOC107778831, LOC107832163, LOC107777661, LOC107768328, LOC107811567, LOC107763548, LOC107761618, LOC107781016, LOC107801027, LOC107810046, LOC107828535, LOC107764270, LOC107760167, LOC107764593, LOC107814045, LOC107762655, LOC107785778, LOC107787864, LOC107776660, LOC107786353,
LOC107826336, LOC107825495, LOC107792668, LOC107793931, LOC107804112, LOC107816415, LOC107782883, LOC107791931, LOC107810291, LOC107816321, LOC107812835, LOC107828758, LOC107790575, LOC107770990, LOC107794107, LOC107787015, LOC107759488, LOC107807003, LOC107793684, LOC107790684, LOC107798855, LOC107796119, LOC107781199, LOC107779892, LOC107790682,
LOC107789247, LOC107778910, LOC107784772, LOC107817055, LOC107829792, LOC107786026, LOC107818486, LOC107823939, LOC107800572, LOC107805199, LOC107806103, LOC107772926, LOC107792593, LOC107768723, LOC107791419, LOC107782615, LOC107826713, LOC107766857, LOC107818626, LOC107798443, LOC107760508, LOC107802332, LOC107811104, LOC107829725, LOC107830256,
LOC107831509, LOC107801553, LOC107798480, LOC107796950, LOC107775971, LOC107796455, LOC107816971, LOC107819084, LOC107808226, LOC107823211, LOC107790568, LOC107791969, LOC107813218, LOC107797183, LOC107791081, LOC107825259, LOC107773449, LOC107774258, LOC107829967, LOC107760770, LOC107790947, LOC107797897, LOC107776343, LOC107801267, LOC107829052,
LOC107829338, LOC107810104, LOC107765512, LOC107804248, LOC107777218, LOC107788950, LOC107814241, LOC107774844, LOC107827672, LOC107797809, LOC107806792, LOC107810907, LOC107776263, LOC107779511, LOC107778494, LOC107828772, LOC107791175, LOC107797906, LOC107767372, LOC107816714, LOC107804377, LOC107786380, LOC107774165, LOC107760145, LOC107807932,
LOC107817608, LOC107765634, LOC107766219, LOC107823503, LOC107802637, LOC107816635, LOC107812818, LOC107793660, LOC107788585, LOC107784600, LOC107787944, LOC107796875, LOC107807469, LOC107782592, LOC107810113, LOC107805657, LOC107793792, LOC107777486, LOC107823627, LOC107787226, LOC107826724, LOC107791345, LOC107804452, LOC107784048, LOC107761922,
LOC107773955, LOC107799427, LOC107816206, LOC107805277, LOC107824993, LOC107823144, LOC107793771, LOC107829497, LOC107805908, LOC107799717, LOC107808073, LOC107822624, LOC107797220, LOC107770143, LOC107828436, LOC107813894, LOC107818478, LOC107778315, LOC107828056, LOC107782451, LOC107762165, LOC107794129, LOC107771787, LOC107795148, LOC107770784,
LOC107818654, LOC107826195, LOC107768738, LOC107798403, LOC107787047, LOC107830248, LOC107788674, LOC107789551, LOC107772892, LOC107774963, LOC107799014, LOC107773646, LOC107805902, LOC107782771, LOC107776042, LOC107789942, LOC107797089, LOC107782554, LOC107793624, LOC107759470, LOC107775842, LOC107818144, LOC107812985, LOC107824190, LOC107785688,
LOC107780918, LOC107817652, LOC107781294, LOC107832293, LOC107802646, LOC107807872, LOC107813305, LOC107820027, LOC107801658, LOC107816487, LOC107815035, LOC107810286, LOC107783301, LOC107808054, LOC107804775, LOC107799197, LOC107791224, LOC107819033, LOC107788235, LOC107788599, LOC107795857, LOC107818633, LOC107775117, LOC107768840, LOC107782937,
LOC107794100, LOC107795021, LOC107806516, LOC107796879, LOC107794835, LOC107818781, LOC107773925, LOC107814775, LOC107795196, LOC107765804, LOC107793537, LOC107779902, LOC107831112, LOC107784006, LOC107806519, LOC107796829, LOC107828169, LOC107827863, LOC107784235, LOC107817392, LOC107828272, LOC107807927, LOC107828611, LOC107814118, LOC107819220,
LOC107798878, LOC107809152, LOC107783181, LOC107803642, LOC107803795, LOC107809089, LOC107817131, LOC107775087, LOC107786437, LOC107783486, LOC107770605, LOC107771547, LOC107822612, LOC107811791, LOC107812944, LOC107773724, LOC107825401, LOC107795135, LOC107781980, LOC107792995, LOC107806586, LOC107791468, LOC107815718, LOC107783282, LOC107816365,
LOC107817342, LOC107801554, LOC107830642, LOC107760028, LOC107787378, LOC107770196, LOC107804802, LOC107828069, LOC107816135, LOC107768280, LOC107816284, LOC107782620, LOC107798355, LOC107783092, LOC107797082, LOC107830326, LOC107787679, LOC107792281, LOC107815177, LOC107824808, LOC107831048, LOC107770245, LOC107812634, LOC107762589, LOC107820011,
LOC107827490, LOC107773143, LOC107804761, LOC107800260, LOC107763803, LOC107788694, LOC107781975, LOC107771119, LOC107815028, LOC107768222, LOC107825630, LOC107817391, LOC107809895, LOC107792659, LOC107826243, LOC107803094, LOC107822576, LOC107820266, LOC107770827, LOC107793910, LOC107811307, LOC107822228, LOC107802415, LOC107813094, LOC107807196,
LOC107804360, LOC107804310, LOC107768373, LOC107766235, LOC107784725, LOC107772050, LOC107760004, LOC107806010, LOC107784543, LOC107822934, LOC107800466, LOC107798523, LOC107814622, LOC107815442, LOC107771924, LOC107770846, LOC107770254, LOC107779787, LOC107811204, LOC107780102, LOC107759334, LOC107774194, LOC107762720, LOC107792155, LOC107791571,
LOC107816465, LOC107812091, LOC107829846, LOC107771331, LOC107827762, LOC107767366, LOC107759393, LOC107781451, LOC107764662, LOC107762885, LOC107778866, LOC107797972, LOC107803539, LOC107817638, LOC107805343, LOC107813292, LOC107830466, LOC107820712, LOC107814052, LOC107816912, LOC107760389, LOC107776933, LOC107804341, LOC107796012, LOC107759122,
LOC107764481, LOC107811142, LOC107808664, LOC107823462, LOC107760555, LOC107820654, LOC107777149, LOC107798612, LOC107825905, LOC107825830, LOC107760504, LOC107824242, LOC107790222, LOC107796563, LOC107824073, LOC107789680, LOC107771692, LOC107828994, LOC107812699, LOC107784713, LOC107802409, LOC107830299, LOC107814480, LOC107821362, LOC107773832,
LOC107831003, LOC107791901, LOC107768402, LOC107811163, LOC107782564, LOC107781963, LOC107785934, LOC107787503, LOC107771320, LOC107780356, LOC107804215, LOC107821348, LOC107795337, LOC107817295, LOC107797861, LOC107792078, LOC107823394, LOC107773163, LOC107831924, LOC107792967, LOC107786878, LOC107829507, LOC107759071, LOC107811790, LOC107777365,
LOC107808274, LOC107790688, LOC107805664, LOC107781835, LOC107773307, LOC107801036, LOC107800232, LOC107800041, LOC107781527, LOC107760743, LOC107817012, LOC107775926, LOC107764392, LOC107826833, LOC107805880, LOC107809612, LOC107823584, LOC107826314, LOC107812980, LOC107811697, LOC107812902, LOC107797363, LOC107806757, LOC107801825, LOC107790270,
LOC107823974, LOC107813930, LOC107777324, LOC107775540, LOC107803038, LOC107810431, LOC107759445, LOC107822562, LOC107803011, LOC107819722, LOC107795091, LOC107799375, LOC107760026, LOC107783196, LOC107815728, LOC107799789, LOC107801587, LOC107787957, LOC107808698, LOC107763100, LOC107784242, LOC107815302, LOC107791154, LOC107813802, LOC107802578,
LOC107794331, LOC107803081, LOC107805648, LOC107812833, LOC107759398, LOC107794335, LOC107797006, LOC107788684, LOC107790524, LOC107827648, LOC107811427, LOC107781011, LOC107823568, LOC107827115, LOC107791671, LOC107796606, LOC107805569, LOC107819592, LOC107831436, LOC107814034, LOC107772148, LOC107776983, LOC107776502, LOC107809304, LOC107802220,
LOC107810401, LOC107816169, LOC107766357, LOC107759149, LOC107811070, LOC107769294, LOC107812620, LOC107800871, LOC107789089, LOC107782726, LOC107811763, LOC107796491, LOC107775899, LOC107802214, LOC107814855, LOC107793573, LOC107821702, LOC107797889, LOC107764414, LOC107813593, LOC107812701, LOC107822855, LOC107798703, LOC107801956, LOC107816703,
LOC107816677, LOC107810991, LOC107769504, LOC107761640, LOC107802644, LOC107783394, LOC107828089, LOC107805305, LOC107759492, LOC107786067, LOC107767067, LOC107794130, LOC107775690, LOC107760173, LOC107782018, LOC107780194, LOC107820019, LOC107809524, TRNAP-UGG, LOC107769990, LOC107785534, LOC107826187, LOC107761736, LOC107801655, LOC107788578,
LOC107799285, LOC107778583, LOC107774074, LOC107791139, LOC107807834, LOC107822306, LOC107794364, LOC107778714, LOC107829610, LOC107786702, LOC107776530, LOC107810050, LOC107782882, LOC107762504, LOC107809422, LOC107821333, LOC107811336, LOC107823519, LOC107792422, LOC107803812, LOC107814644, LOC107787663, LOC107776160, LOC107824072, LOC107802491,
LOC107828735, LOC107785134, LOC107794615, LOC107764671, LOC107814499, LOC107776093, LOC107800632, LOC107791939, LOC107809836, LOC107828183, LOC107821632, LOC107830872, LOC107818634, LOC107779396, LOC107764357, LOC107830230, LOC107823823, LOC107816359, LOC107812372, LOC107802039, LOC107817312, LOC107816086, LOC107772836, LOC107822594, LOC107760085,
LOC107826444, LOC107804832, LOC107828144, LOC107822329, LOC107806956, LOC107780760, LOC107819614, LOC107798424, LOC107780683, LOC107810594, LOC107810088, LOC107824462, LOC107807028, LOC107803630, LOC107826898, LOC107821336, LOC107779752, LOC107792218, LOC107769112, LOC107812424, LOC107805142, LOC107790146, LOC107759896, LOC107771323, LOC107797788,
LOC107811466, LOC107815948, LOC107794329, LOC107823638, LOC107804178, LOC107779834, LOC107768825, LOC107778017, LOC107762373, LOC107781861, LOC107786823, LOC107769491, LOC107792552, LOC107821444, LOC107766457, LOC107787658, LOC107818435, TRNAH-GUG

Regulon: LOC107820060 targets
